One subsystem of EMBL GEMs filamentous cyanobacterium ESFC 1, a genome-scale metabolic model of filamentous cyanobacterium ESFC 1: 8 reactions and 5 genes.
The model file names no subsystems; reactions are grouped by the subsystem or pathway that their identifiers have in BiGG, VMH, KEGG or MetaCyc, so a group may be only a fragment of its pathway.

reaction | equation | compartment | EC | gene rule | PMID
Alanine glyoxylate aminotransferase  irreversible | L-Alanine + Glyoxylate ⇌ Glycine + Pyruvate | cytosol | 2.6.1.44 | WP_018397409.1 | -
Glycine hydroxymethyltransferase, reversible | L-Serine + 5,6,7,8-Tetrahydrofolate ⇌ Glycine + H2O + 5,10-Methylenetetrahydrofolate | cytosol | 2.1.2.1 | WP_018398594.1 | -
D-serine dehydrogenase | Nicotinamide adenine dinucleotide phosphate + D-Serine ⇌ 2-Aminomalonate semialdehyde + H+ + Nicotinamide adenine dinucleotide phosphate - reduced | cytosol | - | - | -
L-serine dehydrogenase | Nicotinamide adenine dinucleotide phosphate + L-Serine ⇌ 2-Aminomalonate semialdehyde + H+ + Nicotinamide adenine dinucleotide phosphate - reduced | cytosol | 1.1.1.276 | - | -
Phosphoglycerate dehydrogenase | 3-Phospho-D-glycerate + Nicotinamide adenine dinucleotide → 3-Phosphohydroxypyruvate + H+ + Nicotinamide adenine dinucleotide - reduced | cytosol | 1.1.1.95 | WP_018397005.1 | -
Phosphoserine transaminase | 3-Phosphohydroxypyruvate + L-Glutamate → 2-Oxoglutarate + O-Phospho-L-serine | cytosol | 2.6.1.52 | - | -
Sarcosine oxidase | H2O + O2 + Sarcosine → Formaldehyde + Glycine + Hydrogen peroxide | cytosol | 1.5.3.1 | WP_018397143.1 | -
L-serine deaminase | L-Serine → Ammonium + Pyruvate | cytosol | 4.3.1.19 | WP_018398255.1 | -

Genes: WP_018397409.1, WP_018398594.1, WP_018397005.1, WP_018397143.1, WP_018398255.1

Subsystem: Glycine and Serine Metabolism